Cysteine Metabolism in Planktothrix paucivesiculata PCC 9631
Subsystem of EMBL GEMs Planktothrix paucivesiculata PCC 9631, a genome-scale metabolic model of Planktothrix paucivesiculata PCC 9631. It holds 10 reactions and 17 genes.
The model file names no subsystems; reactions are grouped by the subsystem or pathway that their identifiers have in BiGG, VMH, KEGG or MetaCyc, so a group may be only a fragment of its pathway.

reaction | equation | compartment | EC | gene rule | PMID
Alanyl aminopeptidase (cys-gly) | Cys-Gly + H2O -> L-Cysteine + Glycine | cytosol | 3.4.13.18 | WP_083618590.1 or WP_083619403.1 or WP_083619622.1 | -
Cysteine desulfurase | L-Cysteine -> L-Alanine + Sulfur | cytosol | - | WP_083619622.1 | -
Cysteine transaminase | 2-Oxoglutarate + L-Cysteine <-> L-Glutamate + Mercaptopyruvate | cytosol | 2.6.1.3 | WP_083621366.1 | -
Sulfate adenyltransferase | ATP + GTP + H2O + Sulfate -> Adenosine 5'-phosphosulfate + GDP + Phosphate + Diphosphate | cytosol | 2.7.7.4 | WP_083616085.1 | -
Adenylyl-sulfate kinase | Adenosine 5'-phosphosulfate + ATP -> ADP + H+ + 3'-Phosphoadenylyl sulfate | cytosol | 2.7.1.25 | WP_083616675.1 or WP_083621716.1 | -
Phosphoadenylyl-sulfate reductase (thioredoxin) | 3'-Phosphoadenylyl sulfate + Reduced thioredoxin -> 2 H+ + Adenosine 3',5'-bisphosphate + Sulfite + Oxidized thioredoxin | cytosol | 1.8.4.8 | WP_083617845.1 or WP_083619464.1 | -
3',5'-bisphosphate nucleotidase | H2O + Adenosine 3',5'-bisphosphate -> AMP + Phosphate | cytosol | 3.1.3.7 | - | -
Phosphoadenylyl-sulfate reductase (glutaredoxin) | Glutaredoxin (reduced) + 3'-Phosphoadenylyl sulfate -> Glutaredoxin (oxidized) + 2 H+ + Adenosine 3',5'-bisphosphate + Sulfite | cytosol | 1.8.4.8 | WP_083616538.1 or WP_083621841.1 | -
Serine O-acetyltransferase | Acetyl-CoA + L-Serine <-> O-Acetyl-L-serine + Coenzyme A | cytosol | 2.3.1.30 | WP_083618033.1 or WP_083621728.1 or WP_083623198.1 or WP_083623274.1 | -
Cysteine synthase | O-Acetyl-L-serine + Hydrogen sulfide -> Acetate + L-Cysteine + H+ | cytosol | 2.5.1.65 | WP_083618711.1 or WP_083623783.1 | -

Genes: WP_083616675.1, WP_083621716.1, WP_083618590.1, WP_083619403.1, WP_083619622.1, WP_083618711.1, WP_083623783.1, WP_083621366.1, WP_083617845.1, WP_083619464.1, WP_083616538.1, WP_083621841.1, WP_083616085.1, WP_083618033.1, WP_083621728.1, WP_083623198.1, WP_083623274.1